DTTP biosynthesis in Salipiger thiooxidans

Class: Pyrimidine metabolism. Proteins placed by automatic annotation (unreviewed entries).

Member: thymidylate synthase (FAD) (EC 2.1.1.148). Genes: thyX (SAMN04488105_102413, A0A1G7BVD5)
  dUMP + (6R)-5,10-methylene-5,6,7,8-tetrahydrofolate + NADPH + H(+) = dTMP + (6S)-5,6,7,8-tetrahydrofolate + NADP(+) [RHEA:29043]
